L-lysine biosynthesis via DAP pathway in Jeotgalibaca porci

Class: Amino-acid biosynthesis. Proteins placed by automatic annotation (unreviewed entries).

Sub-pathway: (S)-tetrahydrodipicolinate from L-aspartate
Step 1 of 4: aspartate kinase (EC 2.7.2.4). Genes: G7058_01995 (A0A6G7WFH4)
  L-aspartate + ATP = 4-phospho-L-aspartate + ADP [RHEA:23776]
Step 2 of 4: aspartate-semialdehyde dehydrogenase (EC 1.2.1.11). Genes: asd (G7058_02235, A0A6G7WFF9)
  L-aspartate 4-semialdehyde + phosphate + NADP(+) = 4-phospho-L-aspartate + NADPH + H(+) [RHEA:24284]
Step 3 of 4: 4-hydroxy-tetrahydrodipicolinate synthase (EC 4.3.3.7). Genes: dapA (G7058_06015, A0A6G7WH84)
  L-aspartate 4-semialdehyde + pyruvate = (2S,4S)-4-hydroxy-2,3,4,5-tetrahydrodipicolinate + H2O + H(+) [RHEA:34171]
Step 4 of 4: 4-hydroxy-tetrahydrodipicolinate reductase (EC 1.17.1.8). Genes: dapB (G7058_06010, A0A6G7WHA0)
  (S)-2,3,4,5-tetrahydrodipicolinate + NADP(+) + H2O = (2S,4S)-4-hydroxy-2,3,4,5-tetrahydrodipicolinate + NADPH + H(+) [RHEA:35331]
  (S)-2,3,4,5-tetrahydrodipicolinate + NAD(+) + H2O = (2S,4S)-4-hydroxy-2,3,4,5-tetrahydrodipicolinate + NADH + H(+) [RHEA:35323]

Sub-pathway: DL-2,6-diaminopimelate from (S)-tetrahydrodipicolinate
Step 1 of 1: diaminopimelate dehydrogenase (EC 1.4.1.16). Genes: G7058_05260 (A0A6G7WH21)
  meso-2,6-diaminopimelate + NADP(+) + H2O = (S)-2-amino-6-oxoheptanedioate + NH4(+) + NADPH + H(+) [RHEA:13561]

Sub-pathway: L-lysine from DL-2,6-diaminopimelate
Step 1 of 1: diaminopimelate decarboxylase (EC 4.1.1.20). Genes: lysA (G7058_06020, A0A6G7WHD9)
  meso-2,6-diaminopimelate + H(+) = L-lysine + CO2 [RHEA:15101]

Sub-pathway: LL-2,6-diaminopimelate from (S)-tetrahydrodipicolinate (succinylase route)
Step 3 of 3: succinyl-diaminopimelate desuccinylase (EC 3.5.1.18). Genes: G7058_01555 (A0A6G7WF62)
  N-succinyl-(2S,6S)-2,6-diaminopimelate + H2O = (2S,6S)-2,6-diaminopimelate + succinate [RHEA:22608]
